Organism: Chlamydomonas reinhardtii
Source: MapMan bin assignment (PLAZA 5.0)

Synthetase (1):
CHLRE_13g566000v5

Bifunctional dehydrogenase and cyclohydrolase (3):
- CHLRE_03g162650v5 (uncharacterized protein)
- CHLRE_03g182450v5 (uncharacterized protein)
- CHLRE_17g698450v5 (uncharacterized protein)

Synthetase (1):
CHLRE_13g587450v5

Reductase (1):
CHLRE_10g433600v5

Cycloligase (1):
CHLRE_09g403293v5

MapMan bin: Coenzyme metabolism > tetrahydrofolate metabolism > tetrahydrofolate (THF) interconversions
Identifier: 7.5.7
Parent bin: Coenzyme metabolism > tetrahydrofolate metabolism
Child terms with annotated genes: Coenzyme metabolism > tetrahydrofolate metabolism > tetrahydrofolate (THF) interconversions > 10-formyl-THF synthetase (1); Coenzyme metabolism > tetrahydrofolate metabolism > tetrahydrofolate (THF) interconversions > bifunctional 5,10-methylene-THF dehydrogenase and 5,10-methenyl-THF cyclohydrolase (3); Coenzyme metabolism > tetrahydrofolate metabolism > tetrahydrofolate (THF) interconversions > 5,10-methenyl-THF synthetase (1); Coenzyme metabolism > tetrahydrofolate metabolism > tetrahydrofolate (THF) interconversions > 5,10-methylene-THF reductase (1); Coenzyme metabolism > tetrahydrofolate metabolism > tetrahydrofolate (THF) interconversions > 5-formyl-THF cycloligase (1)
